Pathway: Insulin resistance - Trichechus manatus latirostris (Florida manatee)
KEGG pathway tmu04931
Organism: Trichechus manatus latirostris (Florida manatee) (Eukaryotes > Animals > Mammals > other Eutheria)
Derived from the reference map by orthology, which does not show that the pathway is active here.
Class: Human Diseases > Endocrine and metabolic disease

[Interactions and regulation (reference wiring, genes placed by orthology)]
- PTPN1/PTPN11/PTPRF inhibits INSR.
- PTPN1/PTPN11/PTPRF inhibits IRS1 by dephosphorylation.
- INSR activates IRS1 by phosphorylation.
- IRS1 activates PIK3CA group (PIK3CA, PIK3CB, PIK3CD, PIK3R2, PIK3R1, PIK3R3).
- PIK3CA group activates PRKCZ.
- INS indirectly activates RPS6KA2 group (RPS6KA2, RPS6KA6, RPS6KA1, RPS6KA3).
- INS activates INSR.
- RPS6KA2 group activates PPP1CA group (PPP1CA, PPP1CB, PPP1CC, PPP1R3A, PPP1R3D) by phosphorylation.
- PPP1CA group activates GYS1/GYS2 by dephosphorylation.
- GYS1/GYS2 activates Starch.
- PRKCB inhibits INSR by phosphorylation.
- MTOR activates RPS6KB2/RPS6KB1 by phosphorylation.
- RPS6KB2/RPS6KB1 inhibits IRS1 by phosphorylation.
- GSK3B inhibits GYS1/GYS2 by phosphorylation.
- TRIB3 inhibits AKT3/AKT2/AKT1.
- PRKAA1 group (PRKAA1, PRKAA2, PRKAB2, PRKAB1, PRKAG3, PRKAG2, PRKAG1) inhibits ACACB by phosphorylation.
- Malonyl-CoA inhibits CPT1B.
- N-Acylsphingosine activates PRKCQ/PRKCB/PRKCD and PTPA.
- PRKCQ/PRKCB/PRKCD inhibits IRS1 by phosphorylation.
- PTPA inhibits AKT3/AKT2/AKT1 by dephosphorylation.
- INS indirectly activates NR1H3/NR1H2 and SREBF1.
- INSR activates IRS2 by phosphorylation.
- IRS1 activates PIK3CA group.
- IRS2 activates PIK3CA group.
- NR1H3/NR1H2 indirectly activates SREBF1.
- SREBF1 induces expression of ACACB.
- PPP1CA group indirectly inhibits PYGM/PYGL by dephosphorylation.
- PYGM/PYGL indirectly activates D-Glucose.
- D-Fructose acts indirectly on PPARGC1B.
- D-Fructose indirectly activates MLX/MLXIP/MLXIPL.
- PPARGC1B activates SREBF1 and MLX/MLXIP/MLXIPL.
- MLX/MLXIP/MLXIPL induces expression of ACACB.
- D-Glucose acts indirectly on PTPA.
- PTPA activates MLX/MLXIP/MLXIPL by dephosphorylation.
- PPARGC1A activates PPARA.
- PPARA activates TRIB3.
- FOXO1 induces expression of PCK2/PCK1 and G6PC3/G6PC2/G6PC1.
- G6PC3/G6PC2/G6PC1 indirectly activates D-Glucose.
- PCK2/PCK1 indirectly activates D-Glucose.
- Malonyl-CoA inhibits CPT1A.
- Diacylglycerol activates PRKCE and IKBKB.
- PRKCE activates MAPK8/MAPK10/MAPK9.
- PRKCE inhibits INSR by phosphorylation.
- MAPK8/MAPK10/MAPK9 inhibits IRS2 by phosphorylation.
- INSR activates OGT by phosphorylation.
- IRS1 activates PIK3CA group by phosphorylation.
- PIK3CA group activates Phosphatidylinositol-3,4,5-trisphosphate.
- Phosphatidylinositol-3,4,5-trisphosphate activates PDPK1.
- PDPK1 activates AKT3/AKT2/AKT1 by phosphorylation.
- AKT3/AKT2/AKT1 activates NOS3 by phosphorylation.
- AKT3/AKT2/AKT1 inhibits GSK3B and FOXO1 by phosphorylation.
- NOS3 activates Nitric oxide.
- GYS1/GYS2 glycosylates OGT.
- GYS1/GYS2 activates (Gal)3 (GlcNAc)4 (Man)3.
- OGT inhibits IRS1, PIK3CA group, PDPK1 and AKT3/AKT2/AKT1 by glycosylation.
- OGT glycosylates NOS3, GSK3B, NR1H3/NR1H2 and MLX/MLXIP/MLXIPL.
- PTEN inhibits Phosphatidylinositol-3,4,5-trisphosphate by dephosphorylation.
- OGA indirectly inhibits OGT.
- IL6 indirectly activates STAT3.
- STAT3 induces expression of SOCS3.
- SOCS3 indirectly inhibits IRS1.
- Nitric oxide inhibits IRS1.
- TNF activates TNFRSF1A.
- TNFRSF1A indirectly activates MAPK8/MAPK10/MAPK9 and IKBKB.
- IKBKB phosphorylates NFKBIA.
- IKBKB inhibits IRS1 by phosphorylation.
- NFKBIA dissociates from NFKB1/RELA.
- NFKB1/RELA indirectly activates NOS3.
- NFKB1/RELA induces expression of IL6 and TNF.
- NOS3 indirectly activates Nitric oxide.
- MAPK8/MAPK10/MAPK9 inhibits IRS1 by phosphorylation.
- SOCS3 acts indirectly on SREBF1.
- SOCS3 inhibits IRS1 and IRS2.
- SREBF1 indirectly inhibits IRS2.
- IKBKB inhibits IRS2 by phosphorylation.
- OGT glycosylates CRTC2 and FOXO1.
- CRTC2 activates CREB1 group (CREB1, CREB3L1, CREB3L4, CREB3L2, CREB3, CREB3L3, CREB5).
- CREB1 group indirectly activates PPARGC1A.
- PPARGC1A activates OGT.

[Genes]
- PYGM (101347361): glycogen phosphorylase, muscle form isoform X1 [K00688; EC 2.4.1.1]
- PYGL (101350266): glycogen phosphorylase, liver form [K00688; EC 2.4.1.1]
- GYS1 (101355539): glycogen [starch] synthase, muscle isoform X1 [K00693; EC 2.4.1.11]
- GYS2 (101357774): glycogen [starch] synthase, liver [K00693; EC 2.4.1.11]
- PIK3CA (101346849): phosphatidylinositol 4,5-bisphosphate 3-kinase catalytic subunit alpha isoform isoform X1 [K00922; EC 2.7.1.153]
- PIK3CB (101358678): phosphatidylinositol 4,5-bisphosphate 3-kinase catalytic subunit beta isoform isoform X1 [K00922; EC 2.7.1.153]
- PIK3CD (101359658): phosphatidylinositol 4,5-bisphosphate 3-kinase catalytic subunit delta isoform isoform X2 [K00922; EC 2.7.1.153]
- G6PC3 (101352258): glucose-6-phosphatase 3 isoform X2 [K01084; EC 3.1.3.9]
- G6PC2 (101352450): glucose-6-phosphatase 2 isoform X1 [K01084; EC 3.1.3.9]
- G6PC1 (101358292): glucose-6-phosphatase isoform X1 [K01084; EC 3.1.3.9]
- PTEN (101355243): phosphatidylinositol-3,4,5-trisphosphate 3-phosphatase and dual-specificity protein phosphatase PTEN [K01110; EC 3.1.3.16, 3.1.3.48, 3.1.3.67]
- PCK2 (101343675): phosphoenolpyruvate carboxykinase [GTP], mitochondrial [K01596; EC 4.1.1.32]
- PCK1 (101350173): phosphoenolpyruvate carboxykinase, cytosolic [GTP] [K01596; EC 4.1.1.32]
- ACACB (101351597): acetyl-CoA carboxylase 2 [K01946; EC 6.4.1.2, 6.3.4.14, 2.1.3.15]
- NFKB1 (101351866): nuclear factor NF-kappa-B p105 subunit isoform X1 [K02580]
- PIK3R2 (101343804): phosphatidylinositol 3-kinase regulatory subunit beta [K02649]
- PIK3R1 (101347746): phosphatidylinositol 3-kinase regulatory subunit alpha isoform X1 [K02649]
- PIK3R3 (101351035): phosphatidylinositol 3-kinase regulatory subunit gamma [K02649]
- GSK3B (101349186): glycogen synthase kinase 3 beta [K03083; EC 2.7.11.26]
- TNF (101342656): tumor necrosis factor [K03156]
- TNFRSF1A (101341867): tumor necrosis factor receptor superfamily member 1A [K03158]
- RPS6KA2 (101340600): ribosomal protein S6 kinase alpha-2 [K04373; EC 2.7.11.1]
- RPS6KA6 (101343514): ribosomal protein S6 kinase alpha-6 [K04373; EC 2.7.11.1]
- RPS6KA1 (101344716): ribosomal protein S6 kinase alpha-1 isoform X1 [K04373; EC 2.7.11.1]
- RPS6KA3 (101352388): ribosomal protein S6 kinase alpha-3 isoform X5 [K04373; EC 2.7.11.1]
- MAPK8 (101343546): mitogen-activated protein kinase 8/9/10 (c-Jun N-terminal kinase) [K04440; EC 2.7.11.24]
- MAPK10 (101351734): mitogen-activated protein kinase 8/9/10 (c-Jun N-terminal kinase) [K04440; EC 2.7.11.24]
- MAPK9 (101351967): mitogen-activated protein kinase 8/9/10 (c-Jun N-terminal kinase) [K04440; EC 2.7.11.24]
- AKT3 (101350197): RAC serine/threonine-protein kinase [K04456; EC 2.7.11.1]
- AKT2 (101356099): RAC serine/threonine-protein kinase [K04456; EC 2.7.11.1]
- AKT1 (101360493): RAC serine/threonine-protein kinase [K04456; EC 2.7.11.1]
- INS (101346705): insulin [K04526]
- INSR (101360415): insulin receptor [K04527; EC 2.7.10.1]
- RPS6KB2 (101343535): ribosomal protein S6 kinase beta [K04688; EC 2.7.11.1]
- RPS6KB1 (101354510): ribosomal protein S6 kinase beta [K04688; EC 2.7.11.1]
- STAT3 (101342651): signal transducer and activator of transcription 3 isoform X3 [K04692]
- SOCS3 (101348420): suppressor of cytokine signaling 3 [K04696]
- NFKBIA (101355353): NF-kappa-B inhibitor alpha [K04734]
- RELA (101361706): transcription factor p65 [K04735]
- IL6 (101351590): interleukin-6 [K05405]
- PTPRF (101341552): receptor-type tyrosine-protein phosphatase F [K05695; EC 3.1.3.48]
- PTPN1 (101358370): tyrosine-protein phosphatase non-receptor type 1 [K05696; EC 3.1.3.48]
- CREB1 (101356881): cyclic AMP-responsive element-binding protein 1 isoform X1 [K05870]
- PRKCD (101355651): novel protein kinase C delta type [K06068; EC 2.7.11.13]
- CD36 (101343794): platelet glycoprotein 4 [K06259]
- PPP1CA (101344889): serine/threonine-protein phosphatase PP1-alpha catalytic subunit isoform X1 [K06269; EC 3.1.3.16]
- PPP1CB (101345455): serine/threonine-protein phosphatase PP1-beta catalytic subunit [K06269; EC 3.1.3.16]
- PPP1CC (101346316): serine/threonine-protein phosphatase PP1-gamma catalytic subunit [K06269; EC 3.1.3.16]
- PDPK1 (101353040): 3-phosphoinositide-dependent protein kinase 1 [K06276; EC 2.7.11.1]
- IRS2 (101345051): insulin receptor substrate 2 [K07187]
- PPP1R3A (101358604): protein phosphatase 1 regulatory subunit 3A [K07189]
- PPP1R3D (101360291): protein phosphatase 1 regulatory subunit 3D [K07189]
- SLC2A4 (101358486): solute carrier family 2, facilitated glucose transporter member 4 isoform X1 [K07191]
- SREBF1 (101352805): sterol regulatory element-binding protein 1 [K07197]
- PRKAA1 (101346784): 5'-AMP-activated protein kinase catalytic subunit alpha-1 [K07198; EC 2.7.11.31]
- PRKAA2 (101360368): 5'-AMP-activated protein kinase catalytic subunit alpha-2 isoform X1 [K07198; EC 2.7.11.31]
- PRKAB2 (101356476): 5'-AMP-activated protein kinase subunit beta-2 isoform X2 [K07199]
- PRKAB1 (101361359): 5'-AMP-activated protein kinase subunit beta-1 isoform X2 [K07199]
- PRKAG3 (101341480): 5'-AMP-activated protein kinase subunit gamma-3 [K07200]
- PRKAG2 (101349182): 5'-AMP-activated protein kinase subunit gamma-2 isoform X2 [K07200]
- PRKAG1 (101352672): 5'-AMP-activated protein kinase subunit gamma-1 isoform X1 [K07200]
- FOXO1 (101340503): LOW QUALITY PROTEIN: forkhead box protein O1 [K07201]
- PPARGC1A (101340445): peroxisome proliferator-activated receptor gamma coactivator 1-alpha isoform X1 [K07202]
- MTOR (101343808): serine/threonine-protein kinase mTOR [K07203; EC 2.7.11.1]
- IKBKB (101351256): inhibitor of nuclear factor kappa-B kinase subunit beta isoform X1 [K07209; EC 2.7.11.10]
- PTPN11 (101348102): tyrosine-protein phosphatase non-receptor type 11 isoform X2 [K07293; EC 3.1.3.48]
- PPARA (101349207): peroxisome proliferator-activated receptor alpha [K07294]
- SLC2A1 (101346113): solute carrier family 2, facilitated glucose transporter member 1 [K07299]
- SLC2A2 (101356489): solute carrier family 2, facilitated glucose transporter member 2 [K07593]
- NR1H2 (101340473): oxysterols receptor LXR-beta [K08535]
- NR1H3 (101350241): oxysterols receptor LXR-alpha [K08536]
- SLC27A1 (101346772): long-chain fatty acid transport protein 1 [K08745; EC 6.2.1.-]
- SLC27A4 (101352359): long-chain fatty acid transport protein 4 [K08745; EC 6.2.1.-]
- SLC27A2 (101361465): very long-chain acyl-CoA synthetase [K08746; EC 6.2.1.-, 6.2.1.3]
- SLC27A5 (101361902): LOW QUALITY PROTEIN: bile acyl-CoA synthetase [K08748; EC 6.2.1.7]
- SLC27A6 (101342698): long-chain fatty acid transport protein 6 [K08749]
- CPT1A (101360516): carnitine O-palmitoyltransferase 1, liver isoform [K08765; EC 2.3.1.21]
- SLC27A3 (101356764): long-chain fatty acid transport protein 3 [K08772; EC 6.2.1.-]
- CREB5 (101345798): cyclic AMP-responsive element-binding protein 5 isoform X1 [K09047]
- CREB3L1 (101344076): cyclic AMP-responsive element-binding protein 3-like protein 1 [K09048]
- CREB3L4 (101344337): cyclic AMP-responsive element-binding protein 3-like protein 4 [K09048]
- CREB3L2 (101349137): cyclic AMP-responsive element-binding protein 3-like protein 2 [K09048]
- CREB3 (101352607): cyclic AMP-responsive element-binding protein 3 [K09048]
- CREB3L3 (101355964): cyclic AMP-responsive element-binding protein 3-like protein 3 [K09048]
- MLX (101340612): max-like protein X isoform X1 [K09113]
- MLXIP (101350667): MLX-interacting protein [K09113]
- MLXIPL (101361368): carbohydrate-responsive element-binding protein [K09113]
- OGT (101341664): UDP-N-acetylglucosamine--peptide N-acetylglucosaminyltransferase 110 kDa subunit isoform X1 [K09667; EC 2.4.1.255]
- AGT (101351576): angiotensinogen [K09821]
- NOS3 (101356953): nitric oxide synthase, endothelial isoform X1 [K13242; EC 1.14.13.39]
- OGA (101348318): protein O-GlcNAcase / histone acetyltransferase [K15719; EC 3.2.1.169, 2.3.1.48]
- IRS1 (101356151): insulin receptor substrate 1 [K16172]
- CRTC2 (101344998): CREB-regulated transcription coactivator 2 [K16333]
- PTPA (101360059): serine/threonine-protein phosphatase 2A activator [K17605]
- TBC1D4 (101357612): TBC1 domain family member 4 isoform X2 [K17902]
- PPARGC1B (101340394): peroxisome proliferator-activated receptor gamma coactivator 1-beta [K17962]
- PRKCE (101349247): novel protein kinase C epsilon type [K18050; EC 2.7.11.13]
- PRKCQ (101355872): novel protein kinase C theta type [K18052; EC 2.7.11.13]
- PRKCZ (101350086): protein kinase C zeta type isoform X1 [K18952; EC 2.7.11.13]
- TRIB3 (101349342): tribbles homolog 3 [K19518]
- CPT1B (101354017): carnitine O-palmitoyltransferase 1, muscle isoform isoform X1 [K19523; EC 2.3.1.21]
- PRKCB (101356454): classical protein kinase C beta type [K19662; EC 2.7.11.13]
